L-tryptophan biosynthesis in Magnetospirillum gryphiswaldense MSR-1

Class: Amino-acid biosynthesis. Proteins placed by automatic annotation (unreviewed entries).

Sub-pathway: L-tryptophan from chorismate
Step 1 of 5: anthranilate synthase (EC 4.1.3.27). Genes: trpE (MGMSRv2__0956, V6F1J2)
  chorismate + L-glutamine = anthranilate + pyruvate + L-glutamate + H(+) [RHEA:21732]
Step 2 of 5: anthranilate phosphoribosyltransferase (EC 2.4.2.18). Genes: trpD (MGMSRv2__0872, V6EY63)
  N-(5-phospho-beta-D-ribosyl)anthranilate + diphosphate = 5-phospho-alpha-D-ribose 1-diphosphate + anthranilate [RHEA:11768]
Step 3 of 5: phosphoribosylanthranilate isomerase (EC 5.3.1.24). Genes: trpF (MGMSRv2__3842, V6F6R0)
  N-(5-phospho-beta-D-ribosyl)anthranilate = 1-(2-carboxyphenylamino)-1-deoxy-D-ribulose 5-phosphate [RHEA:21540]
Step 4 of 5: indole-3-glycerol-phosphate synthase (EC 4.1.1.48). Genes: trpC (MGMSRv2__0871, V6F1B1)
  1-(2-carboxyphenylamino)-1-deoxy-D-ribulose 5-phosphate + H(+) = (1S,2R)-1-C-(indol-3-yl)glycerol 3-phosphate + CO2 + H2O [RHEA:23476]
Step 5 of 5: tryptophan synthase (EC 4.2.1.20). Genes: trpB (MGMSRv2__1747, V6F0P5), trpA (MGMSRv2__1746, V6F3V2), trpB (MGMSRv2__2466, V6F5S4)
  (1S,2R)-1-C-(indol-3-yl)glycerol 3-phosphate + L-serine = D-glyceraldehyde 3-phosphate + L-tryptophan + H2O [RHEA:10532]
